Organism: Deinococcus indicus. Proteins placed by automatic annotation (unreviewed entries).

Sub-pathway: L-alanine and anthranilate from L-kynurenine
Step 1 of 1: kynureninase (EC 3.7.1.3). Genes: kynU (CBQ26_10215, A0A246BLG7)
  3-hydroxy-L-kynurenine + H2O = 3-hydroxyanthranilate + L-alanine + H(+) [RHEA:25143]
  L-kynurenine + H2O = anthranilate + L-alanine + H(+) [RHEA:16813]

Pathway: L-kynurenine degradation (amino-acid degradation) in Deinococcus indicus.
